IMP biosynthesis via de novo pathway in Variovorax guangxiensis

Class: Purine metabolism. Proteins placed by automatic annotation (unreviewed entries).

Sub-pathway: IMP from 5-formamido-1-(5-phospho-D-ribosyl)imidazole-4-carboxamide
Step 1 of 1: IMP cyclohydrolase (EC 3.5.4.10); phosphoribosylaminoimidazolecarboxamide formyltransferase (EC 2.1.2.3). Genes: purH (EAH82_17410, A0A502DKC0), purH (GGD71_004468, A0A840FS41)
  IMP + H2O = 5-formamido-1-(5-phospho-D-ribosyl)imidazole-4-carboxamide [RHEA:18445]
  (6R)-10-formyltetrahydrofolate + 5-amino-1-(5-phospho-beta-D-ribosyl)imidazole-4-carboxamide = 5-formamido-1-(5-phospho-D-ribosyl)imidazole-4-carboxamide + (6S)-5,6,7,8-tetrahydrofolate [RHEA:22192]

Sub-pathway: N(1)-(5-phospho-D-ribosyl)glycinamide from 5-phospho-alpha-D-ribose 1-diphosphate
Step 1 of 2: amidophosphoribosyltransferase (EC 2.4.2.14). Genes: purF (EAH82_13075, A0A502DT08), purF (GGD71_005616, A0A840FZC5)
  5-phospho-beta-D-ribosylamine + L-glutamate + diphosphate = 5-phospho-alpha-D-ribose 1-diphosphate + L-glutamine + H2O [RHEA:14905]
Step 2 of 2: phosphoribosylamine--glycine ligase (EC 6.3.4.13). Genes: purD (GGD71_002628, A0A3S0ZC27), purD (EAH82_03940, A0A502DYN7)
  5-phospho-beta-D-ribosylamine + glycine + ATP = N(1)-(5-phospho-beta-D-ribosyl)glycinamide + ADP + phosphate + H(+) [RHEA:17453]

Sub-pathway: N(2)-formyl-N(1)-(5-phospho-D-ribosyl)glycinamide from N(1)-(5-phospho-D-ribosyl)glycinamide (10-formyl THF route)
Step 1 of 1: phosphoribosylglycinamide formyltransferase 1 (EC 2.1.2.2). Genes: purN (GGD71_000689, A0A3S0ZPR0), purN (EAH82_16315, A0A502DL49)
  N(1)-(5-phospho-beta-D-ribosyl)glycinamide + (6R)-10-formyltetrahydrofolate = N(2)-formyl-N(1)-(5-phospho-beta-D-ribosyl)glycinamide + (6S)-5,6,7,8-tetrahydrofolate + H(+) [RHEA:15053]

Sub-pathway: N(2)-formyl-N(1)-(5-phospho-D-ribosyl)glycinamide from N(1)-(5-phospho-D-ribosyl)glycinamide (formate route)
Step 1 of 1: phosphoribosylglycinamide formyltransferase 2 (EC 6.3.1.21). Genes: purT (EAH82_08570, A0A502DWS1), purT (GGD71_003680, A0A840FU23)
  N(1)-(5-phospho-beta-D-ribosyl)glycinamide + formate + ATP = N(2)-formyl-N(1)-(5-phospho-beta-D-ribosyl)glycinamide + ADP + phosphate + H(+) [RHEA:24829]

Sub-pathway: 5-amino-1-(5-phospho-D-ribosyl)imidazole from N(2)-formyl-N(1)-(5-phospho-D-ribosyl)glycinamide
Step 1 of 2: phosphoribosylformylglycinamidine synthase (EC 6.3.5.3). Genes: purL (EAH82_02245, A0A502DYZ4), purL (GGD71_002280, A0A840FQA3)
  N(2)-formyl-N(1)-(5-phospho-beta-D-ribosyl)glycinamide + L-glutamine + ATP + H2O = 2-formamido-N(1)-(5-O-phospho-beta-D-ribosyl)acetamidine + L-glutamate + ADP + phosphate + H(+) [RHEA:17129]
Step 2 of 2: phosphoribosylformylglycinamidine cyclo-ligase (EC 6.3.3.1). Genes: purM (EAH82_15475, A0A502DP03), purM (GGD71_000941, A0A840FI84)
  2-formamido-N(1)-(5-O-phospho-beta-D-ribosyl)acetamidine + ATP = 5-amino-1-(5-phospho-beta-D-ribosyl)imidazole + ADP + phosphate + H(+) [RHEA:23032]

Sub-pathway: 5-amino-1-(5-phospho-D-ribosyl)imidazole-4-carboxylate from 5-amino-1-(5-phospho-D-ribosyl)imidazole (N5-CAIR route)
Step 1 of 2: 5-(carboxyamino)imidazole ribonucleotide synthase (EC 6.3.4.18). Genes: purK (EAH82_09545, A0A502DU41), purK (GGD71_003477, A0A840FUA4)
  5-amino-1-(5-phospho-beta-D-ribosyl)imidazole + hydrogencarbonate + ATP = 5-carboxyamino-1-(5-phospho-D-ribosyl)imidazole + ADP + phosphate + 2 H(+) [RHEA:19317]
Step 2 of 2: 5-(carboxyamino)imidazole ribonucleotide mutase (EC 5.4.99.18). Genes: purE (GGD71_003476, A0A3S0X847), purE (EAH82_09550, A0A502DXM1)
  5-carboxyamino-1-(5-phospho-D-ribosyl)imidazole + H(+) = 5-amino-1-(5-phospho-D-ribosyl)imidazole-4-carboxylate [RHEA:13193]

Sub-pathway: 5-amino-1-(5-phospho-D-ribosyl)imidazole-4-carboxamide from 5-amino-1-(5-phospho-D-ribosyl)imidazole-4-carboxylate
Step 1 of 2: phosphoribosylaminoimidazolesuccinocarboxamide synthase (EC 6.3.2.6). Genes: purC (GGD71_003472, A0A433MGI6), purC (EAH82_09565, A0A502DWG0)
  5-amino-1-(5-phospho-D-ribosyl)imidazole-4-carboxylate + L-aspartate + ATP = (2S)-2-[5-amino-1-(5-phospho-beta-D-ribosyl)imidazole-4-carboxamido]succinate + ADP + phosphate + 2 H(+) [RHEA:22628]
Step 2 of 2: adenylosuccinate lyase (EC 4.3.2.2). Genes: GGD71_003400 (A0A433MFW9), EAH82_09790 (A0A502DY22)
  N(6)-(1,2-dicarboxyethyl)-AMP = fumarate + AMP [RHEA:16853]
  (2S)-2-[5-amino-1-(5-phospho-beta-D-ribosyl)imidazole-4-carboxamido]succinate = 5-amino-1-(5-phospho-beta-D-ribosyl)imidazole-4-carboxamide + fumarate [RHEA:23920]

Sub-pathway: formate from 10-formyl-5,6,7,8-tetrahydrofolate
Step 1 of 1: formyltetrahydrofolate deformylase (EC 3.5.1.10). Genes: purU (GGD71_006030, A0A433MVB3), purU (EAH82_09170, A0A502DXF5)
  (6R)-10-formyltetrahydrofolate + H2O = (6S)-5,6,7,8-tetrahydrofolate + formate + H(+) [RHEA:19833]

Not placed at a step:
Other members. Genes: GGD71_006517 (A0A840FZM3)
